TRNA-queuosine biosynthesis in Butyricicoccus pullicaecorum 1.2

Class: tRNA modification. Proteins placed by automatic annotation (unreviewed entries).

Member: tRNA-guanosine(34) preQ1 transglycosylase (EC 2.4.2.29). Genes: tgt (HMPREF1526_00369, R8W4N0)
  7-aminomethyl-7-carbaguanine + guanosine(34) in tRNA = 7-aminomethyl-7-carbaguanosine(34) in tRNA + guanine [RHEA:24104]
Member: S-adenosylmethionine:tRNA ribosyltransferase-isomerase (EC 2.4.99.17). Genes: queA (HMPREF1526_00368, R8W480)
  7-aminomethyl-7-carbaguanosine(34) in tRNA + S-adenosyl-L-methionine = epoxyqueuosine(34) in tRNA + adenine + L-methionine + 2 H(+) [RHEA:32155]
